# Secondary metabolism > phenolics > flavonoid biosynthesis > anthocyanidins > anthocyanidin reductase

Organism: Carpinus fangiana
Source: MapMan bin assignment (PLAZA 5.0)

Genes assigned to this bin (1):
- Cfa016403

Identifier: 9.2.2.10.3
Parent bin: Secondary metabolism > phenolics > flavonoid biosynthesis > anthocyanidins
